Valine, leucine and isoleucine degradation in Pseudomonas citronellolis SJTE 3
Subsystem of EMBL GEMs Pseudomonas citronellolis SJTE 3, a genome-scale metabolic model of Pseudomonas citronellolis SJTE 3. It holds 7 reactions and 8 genes.
The model file names no subsystems; reactions are grouped by the subsystem or pathway that their identifiers have in BiGG, VMH, KEGG or MetaCyc, so a group may be only a fragment of its pathway.

1. 3-hydroxyacyl-CoA dehydratase (3-hydroxyisobutyryl-CoA) (mitochondria), EC 4.2.1.17
   H2O + 2-Methylprop-2-enoyl-CoA → (S)-3-Hydroxyisobutyryl-CoA  (cytosol)

2. 2 Methylprop 2 enoyl CoA  2 Methylbut 2 enoyl CoA, EC 4.2.1.17
   H2O + Trans-2-Methylbut-2-enoyl-CoA ⇌ (S)-3-Hydroxy-2-methylbutyryl-CoA  (cytosol)
   Genes: PcP3B5_RS18940 or WP_064584414.1

3. 3 hydroxyacyl CoA dehydrogenase  2 Methylacetoacetyl CoA, EC 1.1.1.35
   NAD+ + (S)-3-Hydroxy-2-methylbutyryl-CoA ⇌ H+ + NADH + 2-Methyl-3-acetoacetyl-CoA  (cytosol)

4. 2-Methylacetyl-CoA thiolase, EC 2.3.1.9
   CoA + 2-Methyl-3-acetoacetyl-CoA → Acetyl-CoA + Propanoyl-CoA  (cytosol)
   Genes: PcP3B5_RS18820 or WP_064583277.1

5. 2-oxoisovalerate dehydrogenase (acylating; 4-methyl-2-oxopentaoate), EC 1.2.1.25
   4-Methyl-2-oxopentanoate + CoA + NAD+ → CO2 + NADH + Isovaleryl-CoA  (cytosol)
   Genes: WP_043313243.1 and WP_064582844.1 and WP_064582845.1 and WP_064582846.1

6. 2-oxoisovalerate dehydrogenase (acylating; 3-methyl-2-oxobutanoate), EC 1.2.1.25
   3-Methyl-2-oxobutanoate + CoA + NAD+ → CO2 + NADH + Isobutyryl-CoA  (cytosol)
   Genes: WP_043313243.1 and WP_064582844.1 and WP_064582845.1 and WP_064582846.1

7. 2-oxoisovalerate dehydrogenase (acylating; 3-methyl-2-oxopentanoate), EC 1.2.1.25
   (S)-3-Methyl-2-oxopentanoate + CoA + NAD+ → CO2 + NADH + 2-Methylbutanoyl-CoA  (cytosol)
   Genes: WP_043313243.1 and WP_064582844.1 and WP_064582845.1 and WP_064582846.1

Genes: PcP3B5_RS18940, WP_064584414.1, PcP3B5_RS18820, WP_064583277.1, WP_043313243.1, WP_064582844.1, WP_064582845.1, WP_064582846.1